Organism: Moorena bouillonii PNG. Proteins placed by automatic annotation (unreviewed entries).

Sub-pathway: UDP-N-acetyl-alpha-D-glucosamine from N-acetyl-alpha-D-glucosamine 1-phosphate
Step 1 of 1: UDP-N-acetylglucosamine diphosphorylase (EC 2.7.7.23); glucosamine-1-phosphate N-acetyltransferase (EC 2.3.1.157). Genes: glmU (BJP37_27755, A0A1U7N8H2)
  N-acetyl-alpha-D-glucosamine 1-phosphate + UTP + H(+) = UDP-N-acetyl-alpha-D-glucosamine + diphosphate [RHEA:13509]
  alpha-D-glucosamine 1-phosphate + acetyl-CoA = N-acetyl-alpha-D-glucosamine 1-phosphate + CoA + H(+) [RHEA:13725]

Pathway: UDP-N-acetyl-alpha-D-glucosamine biosynthesis (nucleotide-sugar biosynthesis) in Moorena bouillonii PNG.
